AMP biosynthesis via de novo pathway in Ruegeria profundi

Class: Purine metabolism. Proteins placed by automatic annotation (unreviewed entries).

Sub-pathway: AMP from IMP
Step 1 of 2: adenylosuccinate synthase (EC 6.3.4.4). Genes: purA (AVO44_06850, A0A0X3TW09)
  IMP + L-aspartate + GTP = N(6)-(1,2-dicarboxyethyl)-AMP + GDP + phosphate + 2 H(+) [RHEA:15753]
Step 2 of 2: adenylosuccinate lyase (EC 4.3.2.2). Genes: AVO44_02470 (A0A0X3U249)
  (2S)-2-[5-amino-1-(5-phospho-beta-D-ribosyl)imidazole-4-carboxamido]succinate = 5-amino-1-(5-phospho-beta-D-ribosyl)imidazole-4-carboxamide + fumarate [RHEA:23920]
  N(6)-(1,2-dicarboxyethyl)-AMP = fumarate + AMP [RHEA:16853]
